Glycerophospholipid metabolism in Paenibacillus dendritiformis C454
Subsystem of EMBL GEMs Paenibacillus dendritiformis C454, a genome-scale metabolic model of Paenibacillus dendritiformis C454. It holds 130 reactions and 19 genes.
The model file names no subsystems; reactions are grouped by the subsystem or pathway that their identifiers have in BiGG, VMH, KEGG or MetaCyc, so a group may be only a fragment of its pathway.

reaction | equation | compartment | EC | gene rule | PMID
2-acyl-glycerophospho-glycerol acyltransferase (n-C14:0) | 2-Acyl-sn-glycero-3-phosphoglycerol (n-C14:0) + ATP + Tetradecanoate (n-C14:0) → AMP + Phosphatidylglycerol (ditetradecanoyl, n-C14:0) + Diphosphate | cytosol | - | WP_006674831.1 | -
2-acyl-glycerophospho-glycerol acyltransferase (n-C14:1) | 2-Acyl-sn-glycero-3-phosphoglycerol (n-C14:1) + ATP + Tetradecenoate (n-C14:1) → AMP + Phosphatidylglycerol (ditetradec-7-enoyl, n-C14:1) + Diphosphate | cytosol | - | WP_006674831.1 | -
2-acyl-glycerophospho-glycerol acyltransferase (n-C16:0) | 2-Acyl-sn-glycero-3-phosphoglycerol (n-C16:0) + ATP + Hexadecanoate (n-C16:0) → AMP + Phosphatidylglycerol (dihexadecanoyl, n-C16:0) + Diphosphate | cytosol | - | WP_006674831.1 | -
2-acyl-glycerophospho-glycerol acyltransferase (n-C16:1) | 2-Acyl-sn-glycero-3-phosphoglycerol (n-C16:1) + ATP + Hexadecenoate (n-C16:1) → AMP + Phosphatidylglycerol (dihexadec-9-enoyl, n-C16:1) + Diphosphate | cytosol | - | WP_006674831.1 | -
2-acyl-glycerophospho-glycerol acyltransferase (n-C18:1) | 2-Acyl-sn-glycero-3-phosphoglycerol (n-C18:1) + ATP + Octadecenoate (n-C18:1) → AMP + Phosphatidylglycerol (dioctadec-11-enoyl, n-C18:1) + Diphosphate | cytosol | - | WP_006674831.1 | -
Acyl-(acyl carrier protein):phosphate acyltransferase (C12:0) | Dodecanoyl-ACP (n-C12:0ACP) + H+ + Phosphate → Acyl carrier protein + Dodecanoly-phosphate (n-C12:0) | cytosol | - | WP_006676621.1 | -
Acyl-phosphate:glycerol-3-phosphate acyltransferase (C12:0) | Dodecanoly-phosphate (n-C12:0) + Glycerol 3-phosphate → 1-dodecanoyl-sn-glycerol 3-phosphate + H+ + Phosphate | cytosol | - | WP_006678903.1 | -
1-tetradecanoyl-sn-glycerol 3-phosphate O-acyltransferase (n-C12:0) | 1-dodecanoyl-sn-glycerol 3-phosphate + Dodecanoyl-ACP (n-C12:0ACP) → Acyl carrier protein + 1,2-didodecanoyl-sn-glycerol 3-phosphate | cytosol | 2.3.1.51 | - | -
CDP-diacylglycerol synthetase (n-C12:0) | CTP + H+ + 1,2-didodecanoyl-sn-glycerol 3-phosphate → CDP-1,2-didodecanoylglycerol + Diphosphate | cytosol | 2.7.7.41 | WP_040733332.1 | -
Phosphatidylglycerol synthase (n-C12:0) | CDP-1,2-didodecanoylglycerol + Glycerol 3-phosphate → CMP + H+ + Phosphatidylglycerophosphate (didodecanoyl, n-C12:0) | cytosol | 2.7.8.5 | L6439_RS25930 [WP_006674815_1] or WP_006675528.1 | -
Phosphatidylglycerol phosphate phosphatase (n-C14:0) | H2O + Phosphatidylglycerophosphate (didodecanoyl, n-C12:0) → Phosphatidylglycerol (didodecanoyl, n-C12:0) + Phosphate | cytosol | 3.1.3.27 | - | -
Phosphatidylserine syntase (n-C12:0) | CDP-1,2-didodecanoylglycerol + L-Serine → CMP + H+ + Phosphatidylserine (didodecanoyl, n-C12:0) | cytosol | 2.7.8.8 | WP_006676463.1 | -
Phosphatidylserine decarboxylase (n-C12:0) | H+ + Phosphatidylserine (didodecanoyl, n-C12:0) → CO2 + Phosphatidylethanolamine (didodecanoyl, n-C12:0) | cytosol | 4.1.1.65 | WP_006679315.1 | -
Phosphatidate phosphatase (n-C12:0) | H2O + 1,2-didodecanoyl-sn-glycerol 3-phosphate → 1,2-Diacyl-sn-glycerol (didodecanoyl, n-C12:0) + Phosphate | cytosol | - | - | -
Diacylglycerol kinase (n-C12:0) | 1,2-Diacyl-sn-glycerol (didodecanoyl, n-C12:0) + ATP → ADP + H+ + 1,2-didodecanoyl-sn-glycerol 3-phosphate | cytosol | - | WP_006675589.1 | -
Acyl-(acyl carrier protein):phosphate acyltransferase (C14:0) | H+ + Myristoyl-ACP (n-C14:0ACP) + Phosphate → Acyl carrier protein + Tetradecanoyl-phosphate (n-C14:0) | cytosol | - | WP_006676621.1 | -
Acyl-phosphate:glycerol-3-phosphate acyltransferase (C14:0) | Glycerol 3-phosphate + Tetradecanoyl-phosphate (n-C14:0) → 1-tetradecanoyl-sn-glycerol 3-phosphate + H+ + Phosphate | cytosol | - | WP_006678903.1 | -
1-tetradecanoyl-sn-glycerol 3-phosphate O-acyltransferase (n-C14:0) | 1-tetradecanoyl-sn-glycerol 3-phosphate + Myristoyl-ACP (n-C14:0ACP) → Acyl carrier protein + 1,2-ditetradecanoyl-sn-glycerol 3-phosphate | cytosol | 2.3.1.51 | - | -
CDP-diacylglycerol synthetase (n-C14:0) | CTP + H+ + 1,2-ditetradecanoyl-sn-glycerol 3-phosphate → CDP-1,2-ditetradecanoylglycerol + Diphosphate | cytosol | 2.7.7.41 | WP_040733332.1 | -
Phosphatidylglycerol synthase (n-C14:0) | CDP-1,2-ditetradecanoylglycerol + Glycerol 3-phosphate → CMP + H+ + Phosphatidylglycerophosphate (ditetradecanoyl, n-C14:0) | cytosol | - | L6439_RS25930 [WP_006674815_1] or WP_006675528.1 | -
Phosphatidylserine syntase (n-C14:0) | CDP-1,2-ditetradecanoylglycerol + L-Serine → CMP + H+ + Phosphatidylserine (ditetradecanoyl, n-C14:0) | cytosol | - | WP_006676463.1 | -
Phosphatidylserine decarboxylase (n-C14:0) | H+ + Phosphatidylserine (ditetradecanoyl, n-C14:0) → CO2 + Phosphatidylethanolamine (ditetradecanoyl, n-C14:0) | cytosol | - | WP_006679315.1 | -
Acyl-(acyl carrier protein):phosphate acyltransferase (C14:1) | H+ + Phosphate + Cis-tetradec-7-enoyl-[acyl-carrier protein] (n-C14:1) → Acyl carrier protein + Tetradecanoyl-phosphate (n-C14:1) | cytosol | - | WP_006676621.1 | -
Acyl-phosphate:glycerol-3-phosphate acyltransferase (C14:1) | Glycerol 3-phosphate + Tetradecanoyl-phosphate (n-C14:1) → 1-tetradec-7-enoyl-sn-glycerol 3-phosphate + H+ + Phosphate | cytosol | - | WP_006678903.1 | -
1-tetradec-7-enoyl-sn-glycerol 3-phosphate O-acyltransferase (n-C14:1) | 1-tetradec-7-enoyl-sn-glycerol 3-phosphate + Cis-tetradec-7-enoyl-[acyl-carrier protein] (n-C14:1) → Acyl carrier protein + 1,2-ditetradec-7-enoyl-sn-glycerol 3-phosphate | cytosol | 2.3.1.51 | - | -
CDP-diacylglycerol synthetase (n-C14:1) | CTP + H+ + 1,2-ditetradec-7-enoyl-sn-glycerol 3-phosphate → CDP-1,2-ditetradec-7-enoylglycerol + Diphosphate | cytosol | 2.7.7.41 | - | -
Phosphatidylglycerol synthase (n-C14:1) | CDP-1,2-ditetradec-7-enoylglycerol + Glycerol 3-phosphate → CMP + H+ + Phosphatidylglycerophosphate (ditetradec-7-enoyl, n-C14:1) | cytosol | - | L6439_RS25930 [WP_006674815_1] | -
Phosphatidylserine syntase (n-C14:1) | CDP-1,2-ditetradec-7-enoylglycerol + L-Serine → CMP + H+ + Phosphatidylserine (ditetradec-7-enoyl, n-C14:1) | cytosol | - | WP_006676463.1 | -
Phosphatidylserine decarboxylase (n-C14:1) | H+ + Phosphatidylserine (ditetradec-7-enoyl, n-C14:1) → CO2 + Phosphatidylethanolamine (ditetradec-7-enoyl, n-C14:1) | cytosol | - | WP_006679315.1 | -
Acyl-(acyl carrier protein):phosphate acyltransferase (C16:0) | H+ + Palmitoyl-ACP (n-C16:0ACP) + Phosphate → Acyl carrier protein + Hexadecanoyl-phosphate (n-C16:0) | cytosol | - | WP_006676621.1 | -
Acyl-phosphate:glycerol-3-phosphate acyltransferase (C16:0) | Glycerol 3-phosphate + Hexadecanoyl-phosphate (n-C16:0) → 1-hexadecanoyl-sn-glycerol 3-phosphate + H+ + Phosphate | cytosol | - | WP_006678903.1 | -
1-hexadecanoyl-sn-glycerol 3-phosphate O-acyltransferase (n-C16:0) | 1-hexadecanoyl-sn-glycerol 3-phosphate + Palmitoyl-ACP (n-C16:0ACP) → Acyl carrier protein + 1,2-dihexadecanoyl-sn-glycerol 3-phosphate | cytosol | 2.3.1.51 | WP_006678907.1 | -
CDP-diacylglycerol synthetase (n-C16:0) | CTP + H+ + 1,2-dihexadecanoyl-sn-glycerol 3-phosphate → CDP-1,2-dihexadecanoylglycerol + Diphosphate | cytosol | 2.7.7.41 | WP_040733332.1 | -
CDPPT160 | CDP-1,2-dihexadecanoylglycerol + Myo-Inositol → CMP + H+ + Phosphatidyl 1D myo inositol | cytosol | - | - | -
Phosphatidylglycerol synthase (n-C16:0) | CDP-1,2-dihexadecanoylglycerol + Glycerol 3-phosphate → CMP + H+ + Phosphatidylglycerophosphate (dihexadecanoyl, n-C16:0) | cytosol | 2.7.8.5 | L6439_RS25930 [WP_006674815_1] or WP_006675528.1 | -
Phosphatidylserine syntase (n-C16:0) | CDP-1,2-dihexadecanoylglycerol + L-Serine → CMP + H+ + Phosphatidylserine (dihexadecanoyl, n-C16:0) | cytosol | 2.7.8.8 | WP_006676463.1 | -
Phosphatidylserine decarboxylase (n-C16:0) | H+ + Phosphatidylserine (dihexadecanoyl, n-C16:0) → CO2 + Phosphatidylethanolamine (dihexadecanoyl, n-C16:0) | cytosol | 4.1.1.65 | WP_006679315.1 | -
Acyl-(acyl carrier protein):phosphate acyltransferase (C16:1) | H+ + Cis-hexadec-9-enoyl-[acyl-carrier protein] (n-C16:1) + Phosphate → Acyl carrier protein + Hexadecanoyl-phosphate (n-C16:1) | cytosol | - | WP_006676621.1 | -
Acyl-phosphate:glycerol-3-phosphate acyltransferase (C16:1) | Glycerol 3-phosphate + Hexadecanoyl-phosphate (n-C16:1) → 1-hexadec-9-enoyl-sn-glycerol 3-phosphate + H+ + Phosphate | cytosol | - | WP_006678903.1 | -
1-hexadec-7-enoyl-sn-glycerol 3-phosphate O-acyltransferase (n-C16:1) | 1-hexadec-9-enoyl-sn-glycerol 3-phosphate + Cis-hexadec-9-enoyl-[acyl-carrier protein] (n-C16:1) → Acyl carrier protein + 1,2-dihexadec-9-enoyl-sn-glycerol 3-phosphate | cytosol | 2.3.1.51 | WP_006678907.1 | -
CDP-diacylglycerol synthetase (n-C16:1) | CTP + H+ + 1,2-dihexadec-9-enoyl-sn-glycerol 3-phosphate → CDP-1,2-dihexadec-9-enoylglycerol + Diphosphate | cytosol | 2.7.7.41 | WP_040733332.1 | -
Phosphatidylglycerol synthase (n-C16:1) | CDP-1,2-dihexadec-9-enoylglycerol + Glycerol 3-phosphate → CMP + H+ + Phosphatidylglycerophosphate (dihexadec-9-enoyl, n-C16:1) | cytosol | 2.7.8.5 | L6439_RS25930 [WP_006674815_1] or WP_006675528.1 | -
Phosphatidylserine syntase (n-C16:1) | CDP-1,2-dihexadec-9-enoylglycerol + L-Serine → CMP + H+ + Phosphatidylserine (dihexadec-9-enoyl, n-C16:1) | cytosol | 2.7.8.8 | WP_006676463.1 | -
Phosphatidylserine decarboxylase (n-C16:1) | H+ + Phosphatidylserine (dihexadec-9-enoyl, n-C16:1) → CO2 + Phosphatidylethanolamine (dihexadec-9enoyl, n-C16:1) | cytosol | 4.1.1.65 | WP_006679315.1 | -
Acyl-(acyl carrier protein):phosphate acyltransferase (C18:0) | H+ + Octadecanoyl-ACP (n-C18:0ACP) + Phosphate → Acyl carrier protein + Octadecanoyl-phosphate (n-C18:0) | cytosol | - | WP_006676621.1 | -
Acyl-phosphate:glycerol-3-phosphate acyltransferase (C18:0) | Glycerol 3-phosphate + Octadecanoyl-phosphate (n-C18:0) → 1-octadecanoyl-sn-glycerol 3-phosphate + H+ + Phosphate | cytosol | - | WP_006678903.1 | -
1-octadecanoyl-sn-glycerol 3-phosphate O-acyltransferase (n-C18:0) | 1-octadecanoyl-sn-glycerol 3-phosphate + Octadecanoyl-ACP (n-C18:0ACP) → Acyl carrier protein + 1,2-dioctadecanoyl-sn-glycerol 3-phosphate | cytosol | 2.3.1.51 | WP_006678907.1 | -
CDP-diacylglycerol synthetase (n-C18:0) | CTP + H+ + 1,2-dioctadecanoyl-sn-glycerol 3-phosphate → CDP-1,2-dioctadecanoylglycerol + Diphosphate | cytosol | 2.7.7.41 | WP_040733332.1 | -
Phosphatidylglycerol synthase (n-C18:0) | CDP-1,2-dioctadecanoylglycerol + Glycerol 3-phosphate → CMP + H+ + Phosphatidylglycerophosphate (dioctadecanoyl, n-C18:0) | cytosol | 2.7.8.5 | L6439_RS25930 [WP_006674815_1] or WP_006675528.1 | -
Phosphatidylserine syntase (n-C18:0) | CDP-1,2-dioctadecanoylglycerol + L-Serine → CMP + H+ + Phosphatidylserine (dioctadecanoyl, n-C18:0) | cytosol | 2.7.8.8 | WP_006676463.1 | -
Phosphatidylserine decarboxylase (n-C18:0) | H+ + Phosphatidylserine (dioctadecanoyl, n-C18:0) → CO2 + Phosphatidylethanolamine (dioctadecanoyl, n-C18:0) | cytosol | 4.1.1.65 | WP_006679315.1 | -
Acyl-(acyl carrier protein):phosphate acyltransferase (C18:1) | H+ + Cis-octadec-11-enoyl-[acyl-carrier protein] (n-C18:1) + Phosphate → Acyl carrier protein + Octadecanoyl-phosphate (n-C18:1) | cytosol | - | WP_006676621.1 | -
Acyl-phosphate:glycerol-3-phosphate acyltransferase (C18:1) | Glycerol 3-phosphate + Octadecanoyl-phosphate (n-C18:1) → 1-octadec-11-enoyl-sn-glycerol 3-phosphate + H+ + Phosphate | cytosol | - | WP_006678903.1 | -
1-octadec-7-enoyl-sn-glycerol 3-phosphate O-acyltransferase (n-C18:1) | 1-octadec-11-enoyl-sn-glycerol 3-phosphate + Cis-octadec-11-enoyl-[acyl-carrier protein] (n-C18:1) → Acyl carrier protein + 1,2-dioctadec-11-enoyl-sn-glycerol 3-phosphate | cytosol | 2.3.1.51 | WP_006678907.1 | -
CDP-diacylglycerol synthetase (n-C18:1) | CTP + H+ + 1,2-dioctadec-11-enoyl-sn-glycerol 3-phosphate → CDP-1,2-dioctadec-11-enoylglycerol + Diphosphate | cytosol | 2.7.7.41 | WP_040733332.1 | -
Phosphatidylglycerol synthase (n-C18:1) | CDP-1,2-dioctadec-11-enoylglycerol + Glycerol 3-phosphate → CMP + H+ + Phosphatidylglycerophosphate (dioctadec-11-enoyl, n-C18:1) | cytosol | 2.7.8.5 | L6439_RS25930 [WP_006674815_1] or WP_006675528.1 | -
Phosphatidylserine syntase (n-C18:1) | CDP-1,2-dioctadec-11-enoylglycerol + L-Serine → CMP + H+ + Phosphatidylserine (dioctadec-11-enoyl, n-C18:1) | cytosol | 2.7.8.8 | WP_006676463.1 | -
Phosphatidylserine decarboxylase (n-C18:1) | H+ + Phosphatidylserine (dioctadec-11-enoyl, n-C18:1) → CO2 + Phosphatidylethanolamine (dioctadec-11-enoyl, n-C18:1) | cytosol | 4.1.1.65 | WP_006679315.1 | -
Aldose reductase (acetol) | Acetol + H+ + NADH → (R)-Propane-1,2-diol + NAD+ | cytosol | - | WP_006674674.1 | -
Diacylglycerol kinase (n-C14:0) | 1,2-Diacyl-sn-glycerol (ditetradecanoyl, n-C14:0) + ATP → ADP + H+ + 1,2-ditetradecanoyl-sn-glycerol 3-phosphate | cytosol | - | WP_006675589.1 | -
Diacylglycerol kinase (n-C16:0) | 1,2-Diacyl-sn-glycerol (dihexadecanoyl, n-C16:0) + ATP → ADP + H+ + 1,2-dihexadecanoyl-sn-glycerol 3-phosphate | cytosol | 2.7.1.107 | WP_006675589.1 | -
Diacylglycerol kinase (n-C16:1) | 1,2-Diacyl-sn-glycerol (dihexadec-9-enoyl, n-C16:1) + ATP → ADP + H+ + 1,2-dihexadec-9-enoyl-sn-glycerol 3-phosphate | cytosol | - | WP_006675589.1 | -
Diacylglycerol kinase (n-C18:0) | 1,2-Diacyl-sn-glycerol (dioctadecanoyl, n-C18:0) + ATP → ADP + H+ + 1,2-dioctadecanoyl-sn-glycerol 3-phosphate | cytosol | - | WP_006675589.1 | -
Diacylglycerol kinase (n-C18:1) | 1,2-Diacyl-sn-glycerol (dioctadec-11-enoyl, n-C18:1) + ATP → ADP + H+ + 1,2-dioctadec-11-enoyl-sn-glycerol 3-phosphate | cytosol | - | WP_006675589.1 | -
Glycerophosphodiester phosphodiesterase (Glycerophosphocholine) | Sn-Glycero-3-phosphocholine + H2O → Choline + Glycerol 3-phosphate + H+ | cytosol | 3.1.4.46 | WP_006676255.1 or WP_006679953.1 | -
Glycerol-3-phosphate acyltransferase (C12:0) | Dodecanoyl-ACP (n-C12:0ACP) + Glycerol 3-phosphate → 1-dodecanoyl-sn-glycerol 3-phosphate + Acyl carrier protein | cytosol | 2.3.1.15 | WP_006676621.1 | -
Glycerol-3-phosphate acyltransferase (C14:0) | Glycerol 3-phosphate + Myristoyl-ACP (n-C14:0ACP) → 1-tetradecanoyl-sn-glycerol 3-phosphate + Acyl carrier protein | cytosol | 2.3.1.15 | WP_006676621.1 | -
Glycerol-3-phosphate acyltransferase (C16:0) | Glycerol 3-phosphate + Palmitoyl-ACP (n-C16:0ACP) → 1-hexadecanoyl-sn-glycerol 3-phosphate + Acyl carrier protein | cytosol | 2.3.1.15 | WP_006676621.1 or WP_006678903.1 | -
Glycerol-3-phosphate acyltransferase (C16:1) | Glycerol 3-phosphate + Cis-hexadec-9-enoyl-[acyl-carrier protein] (n-C16:1) → 1-hexadec-9-enoyl-sn-glycerol 3-phosphate + Acyl carrier protein | cytosol | 2.3.1.15 | WP_006676621.1 or WP_006678903.1 | -
Glycerol-3-phosphate acyltransferase (C18:0) | Glycerol 3-phosphate + Octadecanoyl-ACP (n-C18:0ACP) → 1-octadecanoyl-sn-glycerol 3-phosphate + Acyl carrier protein | cytosol | 2.3.1.15 | WP_006676621.1 or WP_006678903.1 | -
Glycerol-3-phosphate acyltransferase (C18:1) | Glycerol 3-phosphate + Cis-octadec-11-enoyl-[acyl-carrier protein] (n-C18:1) → 1-octadec-11-enoyl-sn-glycerol 3-phosphate + Acyl carrier protein | cytosol | 2.3.1.15 | WP_006676621.1 or WP_006678903.1 | -
Glycerol-3-phosphate dehydrogenase (NAD) | Glycerol 3-phosphate + NAD+ ⇌ Dihydroxyacetone phosphate + H+ + NADH | cytosol | 1.1.1.94 | WP_006678902.1 | -
Glycerol 3 phosphate dehydrogenase  menaquinone 7 | Glycerol 3-phosphate + Menaquinone 7 → Dihydroxyacetone phosphate + Menaquinol 7 | cytosol | - | WP_006676218.1 | -
Glycerophosphodiester phosphodiesterase (Glycerophosphoserine) | Glycerophosphoserine + H2O → Glycerol 3-phosphate + H+ + L-Serine | cytosol | 3.1.4.46 | WP_006676255.1 or WP_006679953.1 | -
Glycerophosphodiester phosphodiesterase (Glycerophosphoglycerol) | Glycerophosphoglycerol + H2O → Glycerol + Glycerol 3-phosphate + H+ | cytosol | 3.1.4.46 | WP_006676255.1 or WP_006679953.1 | -
Glycerophosphodiester phosphodiesterase (Glycerophosphoinositol) | Sn-Glycero-3-phospho-1-inositol + H2O → Glycerol 3-phosphate + H+ + Myo-Inositol | cytosol | 3.1.4.44 | WP_006676255.1 or WP_006679953.1 | -
Lysophospholipase L2 (2-acylglycerophosphoethanolamine, n-C18:0) | 2-Acyl-sn-glycero-3-phosphoethanolamine (n-C18:0) + H2O → Sn-Glycero-3-phosphoethanolamine + H+ + Octadecanoate (n-C18:0) | cytosol | 3.1.1.5 | WP_006678387.1 | -
Glycerophosphodiester phosphodiesterase (Glycerophosphoethanolamine) | Sn-Glycero-3-phosphoethanolamine + H2O → Ethanolamine + Glycerol 3-phosphate + H+ | cytosol | 3.1.4.46 | WP_006676255.1 or WP_006677637.1 or WP_006679953.1 | -
2-acyl-glycerophospho-ethanolamine acyltransferase (n-C18:0) | 2-Acyl-sn-glycero-3-phosphoethanolamine (n-C18:0) + ATP + Octadecanoate (n-C18:0) → AMP + Phosphatidylethanolamine (dioctadecanoyl, n-C18:0) + Diphosphate | cytosol | 2.3.1.40 | WP_006674831.1 | -
2-acyl-glycerophospho-glycerol acyltransferase (n-C18:0) | 2-Acyl-sn-glycero-3-phosphoglycerol (n-C18:0) + ATP + Octadecanoate (n-C18:0) → AMP + Phosphatidylglycerol (dioctadecanoyl, n-C18:0) + Diphosphate | cytosol | - | WP_006674831.1 | -
Phosphatidate phosphatase (periplasmic, n-C14:0) | H2O + 1,2-ditetradecanoyl-sn-glycerol 3-phosphate → 1,2-Diacyl-sn-glycerol (ditetradecanoyl, n-C14:0) + Phosphate | periplasm | - | - | -
Phosphatidate phosphatase (periplasmic, n-C16:1) | H2O + 1,2-dihexadec-9-enoyl-sn-glycerol 3-phosphate → 1,2-Diacyl-sn-glycerol (dihexadec-9-enoyl, n-C16:1) + Phosphate | periplasm | - | - | -
Phosphatidate phosphatase (periplasmic, n-C18:0) | H2O + 1,2-dioctadecanoyl-sn-glycerol 3-phosphate → 1,2-Diacyl-sn-glycerol (dioctadecanoyl, n-C18:0) + Phosphate | periplasm | - | - | -
Phosphatidate phosphatase (periplasmic, n-C18:1) | H2O + 1,2-dioctadec-11-enoyl-sn-glycerol 3-phosphate → 1,2-Diacyl-sn-glycerol (dioctadec-11-enoyl, n-C18:1) + Phosphate | periplasm | - | - | -
Phosphatidylglycerol phosphate phosphatase (periplasm, n-C14:0) | H2O + Phosphatidylglycerophosphate (ditetradecanoyl, n-C14:0) → Phosphatidylglycerol (ditetradecanoyl, n-C14:0) + Phosphate | periplasm | - | - | -
Phospholipase A1 (phosphatidylglycerol, n-C14:0) (periplasm) | H2O + Phosphatidylglycerol (ditetradecanoyl, n-C14:0) → 2-Acyl-sn-glycero-3-phosphoglycerol (n-C14:0) + H+ + Tetradecanoate (n-C14:0) | periplasm | - | - | -
Phospholipase A2 (phosphatidylglycerol, n-C14:0) (periplasm) | H2O + Phosphatidylglycerol (ditetradecanoyl, n-C14:0) → 1-Acyl-sn-glycero-3-phosphoglycerol (n-C14:0) + H+ + Tetradecanoate (n-C14:0) | periplasm | - | - | -
Lysophospholipase L1 (2-acylglycerophosphoglycerol, n-C14:0) (periplasm) | 1-Acyl-sn-glycero-3-phosphoglycerol (n-C14:0) + H2O → Glycerophosphoglycerol + H+ + Tetradecanoate (n-C14:0) | periplasm | - | WP_006679949.1 or WP_083835504.1 | -
Phosphatidylglycerol phosphate phosphatase (periplasm, n-C14:1) | H2O + Phosphatidylglycerophosphate (ditetradec-7-enoyl, n-C14:1) → Phosphatidylglycerol (ditetradec-7-enoyl, n-C14:1) + Phosphate | periplasm | - | - | -
Phospholipase A1 (phosphatidylglycerol, n-C14:1) (periplasm) | H2O + Phosphatidylglycerol (ditetradec-7-enoyl, n-C14:1) → 2-Acyl-sn-glycero-3-phosphoglycerol (n-C14:1) + H+ + Tetradecenoate (n-C14:1) | periplasm | - | - | -
Phospholipase A2 (phosphatidylglycerol, n-C14:1) (periplasm) | H2O + Phosphatidylglycerol (ditetradec-7-enoyl, n-C14:1) → 1-Acyl-sn-glycero-3-phosphoglycerol (n-C14:1) + H+ + Tetradecenoate (n-C14:1) | periplasm | - | - | -
Lysophospholipase L1 (2-acylglycerophosphoglycerol, n-C14:1) (periplasm) | 1-Acyl-sn-glycero-3-phosphoglycerol (n-C14:1) + H2O → Glycerophosphoglycerol + H+ + Tetradecenoate (n-C14:1) | periplasm | - | WP_006679949.1 or WP_083835504.1 | -
Phosphatidylglycerol phosphate phosphatase (periplasm, n-C16:0) | H2O + Phosphatidylglycerophosphate (dihexadecanoyl, n-C16:0) → Phosphatidylglycerol (dihexadecanoyl, n-C16:0) + Phosphate | periplasm | 3.1.3.27 | - | -
Phospholipase A1 (phosphatidylglycerol, n-C16:0) (periplasm) | H2O + Phosphatidylglycerol (dihexadecanoyl, n-C16:0) → 2-Acyl-sn-glycero-3-phosphoglycerol (n-C16:0) + H+ + Hexadecanoate (n-C16:0) | periplasm | - | - | -
Phospholipase A2 (phosphatidylglycerol, n-C16:0) (periplasm) | H2O + Phosphatidylglycerol (dihexadecanoyl, n-C16:0) → 1-Acyl-sn-glycero-3-phosphoglycerol (n-C16:0) + H+ + Hexadecanoate (n-C16:0) | periplasm | - | - | -
Lysophospholipase L1 (2-acylglycerophosphoglycerol, n-C16:0) (periplasm) | 1-Acyl-sn-glycero-3-phosphoglycerol (n-C16:0) + H2O → Glycerophosphoglycerol + H+ + Hexadecanoate (n-C16:0) | periplasm | - | WP_006679949.1 or WP_083835504.1 | -
Phosphatidylglycerol phosphate phosphatase (periplasm, n-C16:1) | H2O + Phosphatidylglycerophosphate (dihexadec-9-enoyl, n-C16:1) → Phosphatidylglycerol (dihexadec-9-enoyl, n-C16:1) + Phosphate | periplasm | 3.1.3.27 | - | -
Phospholipase A1 (phosphatidylglycerol, n-C16:1) (periplasm) | H2O + Phosphatidylglycerol (dihexadec-9-enoyl, n-C16:1) → 2-Acyl-sn-glycero-3-phosphoglycerol (n-C16:1) + H+ + Hexadecenoate (n-C16:1) | periplasm | - | - | -
Phospholipase A2 (phosphatidylglycerol, n-C16:1) (periplasm) | H2O + Phosphatidylglycerol (dihexadec-9-enoyl, n-C16:1) → 1-Acyl-sn-glycero-3-phosphoglycerol (n-C16:1) + H+ + Hexadecenoate (n-C16:1) | periplasm | - | - | -
Lysophospholipase L1 (2-acylglycerophosphoglycerol, n-C16:1) (periplasm) | 1-Acyl-sn-glycero-3-phosphoglycerol (n-C16:1) + H2O → Glycerophosphoglycerol + H+ + Hexadecenoate (n-C16:1) | periplasm | - | WP_006679949.1 or WP_083835504.1 | -
Phosphatidylglycerol phosphate phosphatase (periplasm, n-C18:0) | H2O + Phosphatidylglycerophosphate (dioctadecanoyl, n-C18:0) → Phosphatidylglycerol (dioctadecanoyl, n-C18:0) + Phosphate | periplasm | 3.1.3.27 | - | -
Phospholipase A1 (phosphatidylglycerol, n-C18:0) (periplasm) | H2O + Phosphatidylglycerol (dioctadecanoyl, n-C18:0) → 2-Acyl-sn-glycero-3-phosphoglycerol (n-C18:0) + H+ + Octadecanoate (n-C18:0) | periplasm | - | - | -
Phospholipase A2 (phosphatidylglycerol, n-C18:0) (periplasm) | H2O + Phosphatidylglycerol (dioctadecanoyl, n-C18:0) → 1-Acyl-sn-glycero-3-phosphoglycerol (n-C18:0) + H+ + Octadecanoate (n-C18:0) | periplasm | - | - | -
Lysophospholipase L1 (2-acylglycerophosphoglycerol, n-C18:0) (periplasm) | 1-Acyl-sn-glycero-3-phosphoglycerol (n-C18:0) + H2O → Glycerophosphoglycerol + H+ + Octadecanoate (n-C18:0) | periplasm | - | WP_006679949.1 or WP_083835504.1 | -
Phosphatidylglycerol phosphate phosphatase (periplasm, n-C18:1) | H2O + Phosphatidylglycerophosphate (dioctadec-11-enoyl, n-C18:1) → Phosphatidylglycerol (dioctadec-11-enoyl, n-C18:1) + Phosphate | periplasm | 3.1.3.27 | - | -
Phospholipase A1 (phosphatidylglycerol, n-C18:1) (periplasm) | H2O + Phosphatidylglycerol (dioctadec-11-enoyl, n-C18:1) → 2-Acyl-sn-glycero-3-phosphoglycerol (n-C18:1) + H+ + Octadecenoate (n-C18:1) | periplasm | - | - | -
Phospholipase A2 (phosphatidylglycerol, n-C18:1) (periplasm) | H2O + Phosphatidylglycerol (dioctadec-11-enoyl, n-C18:1) → 1-Acyl-sn-glycero-3-phosphoglycerol (n-C18:1) + H+ + Octadecenoate (n-C18:1) | periplasm | - | - | -
Lysophospholipase L1 (2-acylglycerophosphoglycerol, n-C18:1) (periplasm) | 1-Acyl-sn-glycero-3-phosphoglycerol (n-C18:1) + H2O → Glycerophosphoglycerol + H+ + Octadecenoate (n-C18:1) | periplasm | - | WP_006679949.1 or WP_083835504.1 | -
Phospholipase A1 (phosphatidylethanolamine, n-C18:0) (periplasm) | H2O + Phosphatidylethanolamine (dioctadecanoyl, n-C18:0) → 2-Acyl-sn-glycero-3-phosphoethanolamine (n-C18:0) + H+ + Octadecanoate (n-C18:0) | periplasm | 3.1.1.32 | - | -
Phospholipase A2 (phosphatidate, n-C12:0) (periplasm) | H2O + 1,2-didodecanoyl-sn-glycerol 3-phosphate → 1-dodecanoyl-sn-glycerol 3-phosphate + Dodecanoate (n-C12:0) + H+ | periplasm | 3.1.1.4 | - | -
Lysophospholipase L1 (2-acylglycerophosphotidate, n-C12:0) (periplasm) | 1-dodecanoyl-sn-glycerol 3-phosphate + H2O → Dodecanoate (n-C12:0) + Glycerol 3-phosphate + H+ | periplasm | 3.1.1.5 | WP_006679949.1 or WP_083835504.1 | -
Phospholipase A2 (phosphatidate, n-C14:1) (periplasm) | H2O + 1,2-ditetradec-7-enoyl-sn-glycerol 3-phosphate → 1-tetradec-7-enoyl-sn-glycerol 3-phosphate + H+ + Tetradecenoate (n-C14:1) | periplasm | 3.1.1.4 | - | -
Lysophospholipase L1 (2-acylglycerophosphotidate, n-C14:1) (periplasm) | 1-tetradec-7-enoyl-sn-glycerol 3-phosphate + H2O → Glycerol 3-phosphate + H+ + Tetradecenoate (n-C14:1) | periplasm | 3.1.1.5 | WP_006679949.1 or WP_083835504.1 | -
Phospholipase A2 (phosphatidate, n-C16:0) (periplasm) | H2O + 1,2-dihexadecanoyl-sn-glycerol 3-phosphate → 1-hexadecanoyl-sn-glycerol 3-phosphate + H+ + Hexadecanoate (n-C16:0) | periplasm | 3.1.1.4 | - | -
Lysophospholipase L1 (2-acylglycerophosphotidate, n-C16:0) (periplasm) | 1-hexadecanoyl-sn-glycerol 3-phosphate + H2O → Glycerol 3-phosphate + H+ + Hexadecanoate (n-C16:0) | periplasm | 3.1.1.5 | WP_006679949.1 or WP_083835504.1 | -
Phospholipase A2 (phosphatidylethanolamine, n-C12:0) (periplasm) | H2O + Phosphatidylethanolamine (didodecanoyl, n-C12:0) → 1-Acyl-sn-glycero-3-phosphoethanolamine (n-C12:0) + Dodecanoate (n-C12:0) + H+ | periplasm | - | - | -
Lysophospholipase L1 (2-acylglycerophosphoethanolamine, n-C12:0) (periplasm) | 1-Acyl-sn-glycero-3-phosphoethanolamine (n-C12:0) + H2O → Dodecanoate (n-C12:0) + Sn-Glycero-3-phosphoethanolamine + H+ | periplasm | - | WP_006679949.1 or WP_083835504.1 | -
Phospholipase A2 (phosphatidylethanolamine, n-C14:0) (periplasm) | H2O + Phosphatidylethanolamine (ditetradecanoyl, n-C14:0) → 1-Acyl-sn-glycero-3-phosphoethanolamine (n-C14:0) + H+ + Tetradecanoate (n-C14:0) | periplasm | - | - | -
Lysophospholipase L1 (2-acylglycerophosphoethanolamine, n-C14:0) (periplasm) | 1-Acyl-sn-glycero-3-phosphoethanolamine (n-C14:0) + H2O → Sn-Glycero-3-phosphoethanolamine + H+ + Tetradecanoate (n-C14:0) | periplasm | - | WP_006679949.1 or WP_083835504.1 | -
Phospholipase A2 (phosphatidylethanolamine, n-C14:1) (periplasm) | H2O + Phosphatidylethanolamine (ditetradec-7-enoyl, n-C14:1) → 1-Acyl-sn-glycero-3-phosphoethanolamine (n-C14:1) + H+ + Tetradecenoate (n-C14:1) | periplasm | - | - | -
Lysophospholipase L1 (2-acylglycerophosphoethanolamine, n-C14:1) (periplasm) | 1-Acyl-sn-glycero-3-phosphoethanolamine (n-C14:1) + H2O → Sn-Glycero-3-phosphoethanolamine + H+ + Tetradecenoate (n-C14:1) | periplasm | - | WP_006679949.1 or WP_083835504.1 | -
Phospholipase A2 (phosphatidylethanolamine, n-C16:0) (periplasm) | H2O + Phosphatidylethanolamine (dihexadecanoyl, n-C16:0) → 1-Acyl-sn-glycero-3-phosphoethanolamine (n-C16:0) + H+ + Hexadecanoate (n-C16:0) | periplasm | - | - | -
Lysophospholipase L1 (2-acylglycerophosphoethanolamine, n-C16:0) (periplasm) | 1-Acyl-sn-glycero-3-phosphoethanolamine (n-C16:0) + H2O → Sn-Glycero-3-phosphoethanolamine + H+ + Hexadecanoate (n-C16:0) | periplasm | - | WP_006679949.1 or WP_083835504.1 | -
Phospholipase A2 (phosphatidylethanolamine, n-C16:1) (periplasm) | H2O + Phosphatidylethanolamine (dihexadec-9enoyl, n-C16:1) → 1-Acyl-sn-glycero-3-phosphoethanolamine (n-C16:1) + H+ + Hexadecenoate (n-C16:1) | periplasm | - | - | -
Lysophospholipase L1 (2-acylglycerophosphoethanolamine, n-C16:1) (periplasm) | 1-Acyl-sn-glycero-3-phosphoethanolamine (n-C16:1) + H2O → Sn-Glycero-3-phosphoethanolamine + H+ + Hexadecenoate (n-C16:1) | periplasm | - | WP_006679949.1 or WP_083835504.1 | -
Phospholipase A2 (phosphatidylethanolamine, n-C18:1) (periplasm) | H2O + Phosphatidylethanolamine (dioctadec-11-enoyl, n-C18:1) → 1-Acyl-sn-glycero-3-phosphoethanolamine (n-C18:1) + H+ + Octadecenoate (n-C18:1) | periplasm | - | - | -
Lysophospholipase L1 (2-acylglycerophosphoethanolamine, n-C18:1) (periplasm) | 1-Acyl-sn-glycero-3-phosphoethanolamine (n-C18:1) + H2O → Sn-Glycero-3-phosphoethanolamine + H+ + Octadecenoate (n-C18:1) | periplasm | - | WP_006679949.1 or WP_083835504.1 | -
Phospholipase A2 (phosphatidylglycerol, n-C12:0) (periplasm) | H2O + Phosphatidylglycerol (didodecanoyl, n-C12:0) → 1-Acyl-sn-glycero-3-phosphoglycerol (n-C12:0) + Dodecanoate (n-C12:0) + H+ | periplasm | - | - | -
Lysophospholipase L1 (2-acylglycerophosphoglycerol, n-C12:0) (periplasm) | 1-Acyl-sn-glycero-3-phosphoglycerol (n-C12:0) + H2O → Dodecanoate (n-C12:0) + Glycerophosphoglycerol + H+ | periplasm | - | WP_006679949.1 or WP_083835504.1 | -
Sulfite reductase | 5 H+ + 3 NADH + Sulfite → 3 H2O + Hydrogen sulfide + 3 NAD+ | cytosol | - | - | -

Genes: WP_006674831.1, WP_006676621.1, WP_006678907.1, WP_006674674.1, WP_006678903.1, WP_006675589.1, WP_040733332.1, WP_006678902.1, WP_006676218.1, WP_006676255.1, WP_006679953.1, WP_006677637.1, WP_006679949.1, WP_083835504.1, WP_006678387.1, L6439_RS25930, WP_006675528.1, WP_006679315.1, WP_006676463.1